Photobacterium_phosphoreum_S19_bc15_testmultiplegenomes (TheMEMOLab/SalmonMicrobialGenomeAtlas_SMGA): Reactions with no subsystem (part 3 of 3)
Organism: Photobacterium phosphoreum
324 reactions and 265 genes.

213. Phosphatidylserine decarboxylase n C16 1, EC 4.1.1.65
   2 H+ + Phosphatidylserine (dihexadec-9-enoyl, n-C16:1) => CO2 + Phosphatidylethanolamine (dihexadec-9enoyl, n-C16:1)  (cytosol)
   Genes: Photobacterium_phosphoreum_S19_bc15__testmultiplegenomes.RAST.CDS.2070 or Photobacterium_phosphoreum_S19_bc15__testmultiplegenomes.RAST.CDS.121 or Photobacterium_phosphoreum_S19_bc15__testmultiplegenomes.RAST.CDS.1825

214. Phosphatidylserine syntase n C18 0, EC 2.7.8.8
   L-Serine + CDP-1,2-dioctadecanoylglycerol => 2 H+ + CMP + Phosphatidylserine (dioctadecanoyl, n-C18:0)  (cytosol)
   Genes: Photobacterium_phosphoreum_S19_bc15__testmultiplegenomes.RAST.CDS.194

215. Phosphatidylserine decarboxylase n C18 0, EC 4.1.1.65
   2 H+ + Phosphatidylserine (dioctadecanoyl, n-C18:0) => CO2 + Phosphatidylethanolamine (dioctadecanoyl, n-C18:0)  (cytosol)
   Genes: Photobacterium_phosphoreum_S19_bc15__testmultiplegenomes.RAST.CDS.2070 or Photobacterium_phosphoreum_S19_bc15__testmultiplegenomes.RAST.CDS.1825 or Photobacterium_phosphoreum_S19_bc15__testmultiplegenomes.RAST.CDS.121

216. isoheptadecanoyl CDPdiacylglycerol serine O phosphatidyltransferase, EC 2.7.8.8
   L-Serine + cdpdihpdecg => 2 H+ + CMP + psi17  (cytosol)
   Genes: Photobacterium_phosphoreum_S19_bc15__testmultiplegenomes.RAST.CDS.194

217. isoheptadecanoyl phosphatidylserine decarboxylase, EC 4.1.1.65
   2 H+ + psi17 => CO2 + pei17  (cytosol)
   Genes: Photobacterium_phosphoreum_S19_bc15__testmultiplegenomes.RAST.CDS.2070 or Photobacterium_phosphoreum_S19_bc15__testmultiplegenomes.RAST.CDS.1825 or Photobacterium_phosphoreum_S19_bc15__testmultiplegenomes.RAST.CDS.121

218. anteisoheptadecanoyl CDPdiacylglycerol serine O phosphatidyltransferase, EC 2.7.8.8
   L-Serine + cdpdaihpdecg => 2 H+ + CMP + psai17  (cytosol)
   Genes: Photobacterium_phosphoreum_S19_bc15__testmultiplegenomes.RAST.CDS.194

219. anteisoheptadecanoyl phosphatidylserine decarboxylase, EC 4.1.1.65
   2 H+ + psai17 => CO2 + peai17  (cytosol)
   Genes: Photobacterium_phosphoreum_S19_bc15__testmultiplegenomes.RAST.CDS.2070 or Photobacterium_phosphoreum_S19_bc15__testmultiplegenomes.RAST.CDS.121 or Photobacterium_phosphoreum_S19_bc15__testmultiplegenomes.RAST.CDS.1825

220. isotetradecanoyl CDPdiacylglycerol serine O phosphatidyltransferase, EC 2.7.8.8
   L-Serine + cdpditdecg => 2 H+ + CMP + psi14  (cytosol)
   Genes: Photobacterium_phosphoreum_S19_bc15__testmultiplegenomes.RAST.CDS.194

221. isotetradecanoyl phosphatidylserine decarboxylase, EC 4.1.1.65
   2 H+ + psi14 => CO2 + pei14  (cytosol)
   Genes: Photobacterium_phosphoreum_S19_bc15__testmultiplegenomes.RAST.CDS.2070 or Photobacterium_phosphoreum_S19_bc15__testmultiplegenomes.RAST.CDS.121 or Photobacterium_phosphoreum_S19_bc15__testmultiplegenomes.RAST.CDS.1825

222. isopentadecanoyl CDPdiacylglycerol serine O phosphatidyltransferase, EC 2.7.8.8
   L-Serine + cdpdipdecg => 2 H+ + CMP + psi15  (cytosol)
   Genes: Photobacterium_phosphoreum_S19_bc15__testmultiplegenomes.RAST.CDS.194

223. isopentadecanoyl phosphatidylserine decarboxylase, EC 4.1.1.65
   2 H+ + psi15 => CO2 + pei15  (cytosol)
   Genes: Photobacterium_phosphoreum_S19_bc15__testmultiplegenomes.RAST.CDS.2070 or Photobacterium_phosphoreum_S19_bc15__testmultiplegenomes.RAST.CDS.1825 or Photobacterium_phosphoreum_S19_bc15__testmultiplegenomes.RAST.CDS.121

224. anteisopentadecanoyl CDPdiacylglycerol serine O phosphatidyltransferase, EC 2.7.8.8
   L-Serine + cdpdaipdecg => 2 H+ + CMP + psai15  (cytosol)
   Genes: Photobacterium_phosphoreum_S19_bc15__testmultiplegenomes.RAST.CDS.194

225. anteisopentadecanoyl phosphatidylserine decarboxylase, EC 4.1.1.65
   2 H+ + psai15 => CO2 + peai15  (cytosol)
   Genes: Photobacterium_phosphoreum_S19_bc15__testmultiplegenomes.RAST.CDS.2070 or Photobacterium_phosphoreum_S19_bc15__testmultiplegenomes.RAST.CDS.1825 or Photobacterium_phosphoreum_S19_bc15__testmultiplegenomes.RAST.CDS.121

226. isohexadecanoyl CDPdiacylglycerol serine O phosphatidyltransferase, EC 2.7.8.8
   L-Serine + cdpdihdecg => 2 H+ + CMP + psi16  (cytosol)
   Genes: Photobacterium_phosphoreum_S19_bc15__testmultiplegenomes.RAST.CDS.194

227. isohexadecanoyl phosphatidylserine decarboxylase, EC 4.1.1.65
   2 H+ + psi16 => CO2 + pei16  (cytosol)
   Genes: Photobacterium_phosphoreum_S19_bc15__testmultiplegenomes.RAST.CDS.2070 or Photobacterium_phosphoreum_S19_bc15__testmultiplegenomes.RAST.CDS.1825 or Photobacterium_phosphoreum_S19_bc15__testmultiplegenomes.RAST.CDS.121

228. CDP diacylglycerol synthetase n C14 0, EC 2.7.7.41
   CTP + 1,2-ditetradecanoyl-sn-glycerol 3-phosphate => H+ + Diphosphate + CDP-1,2-ditetradecanoylglycerol  (cytosol)
   Genes: Photobacterium_phosphoreum_S19_bc15__testmultiplegenomes.RAST.CDS.934

229. myristoyl CoA hydrolase, EC 3.1.2.2
   H2O + Tetradecanoyl-CoA (n-C14:0CoA) => H+ + CoA + Tetradecanoate (n-C14:0)  (cytosol)
   Genes: Photobacterium_phosphoreum_S19_bc15__testmultiplegenomes.RAST.CDS.2572

230. iron III dicitrate transport via ABC system
   ATP [cytosol] + H2O [cytosol] + 2 Citrate [extracellular space] + Iron (Fe3+) [extracellular space] => H+ [cytosol] + ADP [cytosol] + Phosphate [cytosol] + Iron (Fe3+) [cytosol] + 2 Citrate [cytosol]
   Genes: Photobacterium_phosphoreum_S19_bc15__testmultiplegenomes.RAST.CDS.3866

231. aldehyde dehydrogenase glyoxylate NAD
   H2O + NAD+ + Glyoxylate <=> 2 H+ + NADH + Oxalate  (cytosol)
   Genes: Photobacterium_phosphoreum_S19_bc15__testmultiplegenomes.RAST.CDS.4074

232. aldehyde dehydrogenase aminoacetaldehyde NAD
   H2O + NAD+ + Aminoacetaldehyde => 2 H+ + NADH + Glycine  (cytosol)
   Genes: Photobacterium_phosphoreum_S19_bc15__testmultiplegenomes.RAST.CDS.4074

233. hydrogen ferredoxin oxidoreductase, EC 1.12.7.2, 1.12.99.-
   2 H+ + 2 Reduced ferredoxin <=> Hydrogen + 2 Oxidized ferredoxin  (cytosol)
   Genes: Photobacterium_phosphoreum_S19_bc15__testmultiplegenomes.RAST.CDS.297 or Photobacterium_phosphoreum_S19_bc15__testmultiplegenomes.RAST.CDS.634 or Photobacterium_phosphoreum_S19_bc15__testmultiplegenomes.RAST.CDS.2914 or Photobacterium_phosphoreum_S19_bc15__testmultiplegenomes.RAST.CDS.2915 or Photobacterium_phosphoreum_S19_bc15__testmultiplegenomes.RAST.CDS.1633

234. Ferredoxin NADP plus oxidoreductase, EC 1.18.1.2
   H+ + NADP+ + Reduced ferredoxin => NADPH + Oxidized ferredoxin  (cytosol)
   Genes: Photobacterium_phosphoreum_S19_bc15__testmultiplegenomes.RAST.CDS.533

235. 3 hydroxyacyl acyl carrier protein dehydratase n C12 1, EC 4.2.1.61
   (R)-3-hydroxy-cis-dodec-5-enoyl-[acyl-carrier protein] <=> H2O + Trans-3-cis-5-dodecenoyl-[acyl-carrier protein]  (cytosol)
   Genes: Photobacterium_phosphoreum_S19_bc15__testmultiplegenomes.RAST.CDS.1924 or Photobacterium_phosphoreum_S19_bc15__testmultiplegenomes.RAST.CDS.940

236. 3 hydroxyacyl acyl carrier protein dehydratase n C14 1, EC 4.2.1.61
   (R)-3-hydroxy-cis-myristol-7-eoyl-[acyl-carrier protein] <=> H2O + Trans-3-cis-7-myristoleoyl-[acyl-carrier protein]  (cytosol)
   Genes: Photobacterium_phosphoreum_S19_bc15__testmultiplegenomes.RAST.CDS.940 or Photobacterium_phosphoreum_S19_bc15__testmultiplegenomes.RAST.CDS.1924

237. 3 hydroxyacyl acyl carrier protein dehydratase n C16 1, EC 4.2.1.61
   (R)-3-hydroxy-cis-palm-9-eoyl-[acyl-carrier protein] <=> H2O + Trans-3-cis-9-palmitoleoyl-[acyl-carrier protein]  (cytosol)
   Genes: Photobacterium_phosphoreum_S19_bc15__testmultiplegenomes.RAST.CDS.1924

238. 3 hydroxyacyl acyl carrier protein dehydratase n C18 1, EC 4.2.1.61
   (R)-3-hydroxy-cis-vacc-11-enoyl-[acyl-carrier protein] <=> H2O + Trans-3-cis-11-vacceoyl-[acyl-carrier protein]  (cytosol)
   Genes: Photobacterium_phosphoreum_S19_bc15__testmultiplegenomes.RAST.CDS.1924

239. 3 hydroxyacyl acyl carrier protein dehydratase n C4 0, EC 4.2.1.58
   (3R)-3-Hydroxyacyl-[acyl-carrier protein] <=> H2O + But-2-enoyl-[acyl-carrier protein]  (cytosol)
   Genes: Photobacterium_phosphoreum_S19_bc15__testmultiplegenomes.RAST.CDS.1924

240. N Acetyl D glucosamineanhydrousN Acetylmuramyl tripeptide amidase periplasm
   H2O + N-Acetyl-D-glucosamine(anhydrous)N-Acetylmuramyl-tripeptide <=> L-alanine-D-glutamate-meso-2,6-diaminoheptanedioate + N-Acetyl-D-glucosamine(anhydrous)N-Acetylmuramic acid  (cytosol)
   Genes: Photobacterium_phosphoreum_S19_bc15__testmultiplegenomes.RAST.CDS.732 or Photobacterium_phosphoreum_S19_bc15__testmultiplegenomes.RAST.CDS.116

241. anhydrous N Acetylmuramyl tripeptide amidase
   H2O + 1,6-anhydrous-N-Acetylmuramyl-tripeptide <=> L-alanine-D-glutamate-meso-2,6-diaminoheptanedioate + 1,6-anhydrous-N-Acetylmuramate  (cytosol)
   Genes: Photobacterium_phosphoreum_S19_bc15__testmultiplegenomes.RAST.CDS.732 or Photobacterium_phosphoreum_S19_bc15__testmultiplegenomes.RAST.CDS.116

242. anhydrous N Acetylmuramyl tetrapeptide amidase
   H2O + 1,6-anhydrous-N-Acetylmuramyl-tetrapeptide <=> 1,6-anhydrous-N-Acetylmuramate + L-alanine-D-glutamate-meso-2,6-diaminoheptanedioate-D-alanine  (cytosol)
   Genes: Photobacterium_phosphoreum_S19_bc15__testmultiplegenomes.RAST.CDS.732 or Photobacterium_phosphoreum_S19_bc15__testmultiplegenomes.RAST.CDS.116

243. UDP N acetylmuramate L alanyl gamma D glutamyl meso diaminopimelate D alanine ligase
   ATP + UDP-N-acetylmuramate + L-alanine-D-glutamate-meso-2,6-diaminoheptanedioate-D-alanine => H+ + ADP + Phosphate + UDP-N-acetylmuramoyl-L-alanyl-D-gamma-glutamyl-meso-2,6-diaminopimelate-D-alanine  (cytosol)
   Genes: Photobacterium_phosphoreum_S19_bc15__testmultiplegenomes.RAST.CDS.56

244. UDP N acetylmuramoyl L alanyl D gamma glutamyl meso 2 6 diaminopimelate D alanine L D carboxypeptidase
   H2O + UDP-N-acetylmuramoyl-L-alanyl-D-gamma-glutamyl-meso-2,6-diaminopimelate-D-alanine <=> D-Alanine + UDP-N-acetylmuramoyl-L-alanyl-D-gamma-glutamyl-meso-2,6-diaminopimelate  (cytosol)
   Genes: Photobacterium_phosphoreum_S19_bc15__testmultiplegenomes.RAST.CDS.2078

245. murein D D carboxypeptidase murein5px4p periplasm, EC 3.4.16.4
   H2O + Two disacharide linked murein units, pentapeptide crosslinked tetrapeptide (A2pm->D-ala) (middle of chain) <=> D-Alanine + Two disacharide linked murein units, tetrapeptide corsslinked tetrapeptide (A2pm->D-ala) (middle of chain)  (cytosol)
   Genes: Photobacterium_phosphoreum_S19_bc15__testmultiplegenomes.RAST.CDS.3220 or Photobacterium_phosphoreum_S19_bc15__testmultiplegenomes.RAST.CDS.1953 or Photobacterium_phosphoreum_S19_bc15__testmultiplegenomes.RAST.CDS.990 or Photobacterium_phosphoreum_S19_bc15__testmultiplegenomes.RAST.CDS.2913

246. murein D D carboxypeptidase murein5p4p periplasm, EC 3.4.16.4
   H2O + Two linked disacharide pentapeptide and tetrapeptide murein units (uncrosslinked, middle of chain) <=> D-Alanine + Two linked disacharide tetrapeptide murein units (uncrosslinked, middle of chain)  (cytosol)
   Genes: Photobacterium_phosphoreum_S19_bc15__testmultiplegenomes.RAST.CDS.990 or Photobacterium_phosphoreum_S19_bc15__testmultiplegenomes.RAST.CDS.2913 or Photobacterium_phosphoreum_S19_bc15__testmultiplegenomes.RAST.CDS.3220 or Photobacterium_phosphoreum_S19_bc15__testmultiplegenomes.RAST.CDS.1953

247. 1 6 anhydrous N Acetylmuramate kinase
   ATP + H2O + 1,6-anhydrous-N-Acetylmuramate => ADP + N-acetylmuramate 6-phosphate  (cytosol)
   Genes: Photobacterium_phosphoreum_S19_bc15__testmultiplegenomes.RAST.CDS.2077

248. 4 amino 2 methyl 5 phosphomethylpyrimidine synthetase
   H2O + NAD+ + 5-amino-1-(5-phospho-D-ribosyl)imidazole <=> 4 H+ + NADH + 2 Formate + 4-Amino-2-methyl-5-phosphomethylpyrimidine  (cytosol)
   Genes: Photobacterium_phosphoreum_S19_bc15__testmultiplegenomes.RAST.CDS.284

249. P1 P5 bis5 adenosylpentaphosphate nucleotidohydrolase ATP forming, EC 3.6.1.61
   H2O + P1,P5-Bis(5'-adenosyl) pentaphosphate <=> ATP + ADP  (cytosol)
   Genes: Photobacterium_phosphoreum_S19_bc15__testmultiplegenomes.RAST.CDS.43

250. diacylglycerol kinase n C12 0, EC 2.7.1.107
   ATP + 1,2-Diacyl-sn-glycerol (didodecanoyl, n-C12:0) => ADP + 1,2-didodecanoyl-sn-glycerol 3-phosphate  (cytosol)
   Genes: Photobacterium_phosphoreum_S19_bc15__testmultiplegenomes.RAST.CDS.3421

251. CDP diacylglycerol synthetase n C12 0, EC 2.7.7.41
   CTP + 1,2-didodecanoyl-sn-glycerol 3-phosphate => H+ + Diphosphate + CDP-1,2-didodecanoylglycerol  (cytosol)
   Genes: Photobacterium_phosphoreum_S19_bc15__testmultiplegenomes.RAST.CDS.934

252. diacylglycerol kinase n C14 0, EC 2.7.1.107
   ATP + 1,2-Diacyl-sn-glycerol (ditetradecanoyl, n-C14:0) => ADP + 1,2-ditetradecanoyl-sn-glycerol 3-phosphate  (cytosol)
   Genes: Photobacterium_phosphoreum_S19_bc15__testmultiplegenomes.RAST.CDS.3421

253. diacylglycerol kinase n C14 1, EC 2.7.1.107
   ATP + 1,2-Diacyl-sn-glycerol (ditetradec-7-enoyl, n-C14:1) => ADP + 1,2-ditetradec-7-enoyl-sn-glycerol 3-phosphate  (cytosol)
   Genes: Photobacterium_phosphoreum_S19_bc15__testmultiplegenomes.RAST.CDS.3421

254. CDP diacylglycerol synthetase n C14 1, EC 2.7.7.41
   CTP + 1,2-ditetradec-7-enoyl-sn-glycerol 3-phosphate => H+ + Diphosphate + CDP-1,2-ditetradec-7-enoylglycerol  (cytosol)
   Genes: Photobacterium_phosphoreum_S19_bc15__testmultiplegenomes.RAST.CDS.934

255. diacylglycerol kinase n C16 0, EC 2.7.1.107
   ATP + 1,2-Diacyl-sn-glycerol (dihexadecanoyl, n-C16:0) => ADP + 1,2-dihexadecanoyl-sn-glycerol 3-phosphate  (cytosol)
   Genes: Photobacterium_phosphoreum_S19_bc15__testmultiplegenomes.RAST.CDS.3421

256. CDP diacylglycerol synthetase n C16 0, EC 2.7.7.41
   CTP + 1,2-dihexadecanoyl-sn-glycerol 3-phosphate => H+ + Diphosphate + CDP-1,2-dihexadecanoylglycerol  (cytosol)
   Genes: Photobacterium_phosphoreum_S19_bc15__testmultiplegenomes.RAST.CDS.934

257. diacylglycerol kinase n C16 1, EC 2.7.1.107
   ATP + 1,2-Diacyl-sn-glycerol (dihexadec-9-enoyl, n-C16:1) => ADP + 1,2-dihexadec-9-enoyl-sn-glycerol 3-phosphate  (cytosol)
   Genes: Photobacterium_phosphoreum_S19_bc15__testmultiplegenomes.RAST.CDS.3421

258. CDP diacylglycerol synthetase n C16 1, EC 2.7.7.41
   CTP + 1,2-dihexadec-9-enoyl-sn-glycerol 3-phosphate => H+ + Diphosphate + CDP-1,2-dihexadec-9-enoylglycerol  (cytosol)
   Genes: Photobacterium_phosphoreum_S19_bc15__testmultiplegenomes.RAST.CDS.934

259. diacylglycerol kinase n C18 0, EC 2.7.1.107
   ATP + 1,2-Diacyl-sn-glycerol (dioctadecanoyl, n-C18:0) => ADP + 1,2-dioctadecanoyl-sn-glycerol 3-phosphate  (cytosol)
   Genes: Photobacterium_phosphoreum_S19_bc15__testmultiplegenomes.RAST.CDS.3421

260. CDP diacylglycerol synthetase n C18 0, EC 2.7.7.41
   CTP + 1,2-dioctadecanoyl-sn-glycerol 3-phosphate => H+ + Diphosphate + CDP-1,2-dioctadecanoylglycerol  (cytosol)
   Genes: Photobacterium_phosphoreum_S19_bc15__testmultiplegenomes.RAST.CDS.934

261. fatty acid CoA thioesterase tetradecenoate
   H2O + Tetradecenoyl-CoA;(2E)-Tetradecenoyl-CoA => 2 H+ + CoA + Tetradecenoate (n-C14:1)  (cytosol)
   Genes: Photobacterium_phosphoreum_S19_bc15__testmultiplegenomes.RAST.CDS.2572

262. enterobactin FeIII binding spontaneous
   Enterochelin + Iron (Fe3+) => Fe-enterobactin  (extracellular space)
   Genes: unknown gene

263. Gp4G hydrolase
   H2O + gppppg <=> 2 GDP  (cytosol)
   Genes: Photobacterium_phosphoreum_S19_bc15__testmultiplegenomes.RAST.CDS.43

264. LPS heptose kinase I LPS core synthesis
   ATP + Heptosyl-heptosyl-kdo2-lipidA => 4 H+ + ADP + Phospho-heptosyl-heptosyl-kdo2-lipidA  (cytosol)
   Genes: unknown gene

265. heptosyltransferase III LPS core synthesis
   ADP-L-glycero-D-manno-heptose + Phospho-heptosyl-heptosyl-kdo2-lipidA => ADP + Heptosyl-phospho-heptosyl-heptosyl-kdo2-lipidA  (cytosol)
   Genes: unknown gene

266. LPS heptose kinase II LPS core synthesis
   ATP + Heptosyl-phospho-heptosyl-heptosyl-kdo2-lipidA => H+ + ADP + Phospho-heptosyl-phospho-heptosyl-heptosyl-kdo2-lipidA  (cytosol)
   Genes: unknown gene

267. 3 deoxy D manno octulosonic acid transferase III LPS core biosynthesis
   CMP-3-deoxy-D-manno-octulosonate + Phospho-heptosyl-phospho-heptosyl-heptosyl-kdo2-lipidA => H+ + CMP + Kdo-phospho-heptosyl-phospho-heptosyl-heptosyl-kdo2-lipidA  (cytosol)
   Genes: unknown gene

268. rhamnosyltransferase I LPS core biosynthesis
   4 H+ + DTDP-L-rhamnose + Kdo-phospho-heptosyl-phospho-heptosyl-heptosyl-kdo2-lipidA => DTDP + Inner core oligosaccharide lipid A (E coli)  (cytosol)
   Genes: unknown gene

269. glucosyltransferase I LPS core synthesis
   UDPglucose + Inner core oligosaccharide lipid A (E coli) => 4 H+ + UDP + Glucosyl-inner core oligosaccharide lipid A  (cytosol)
   Genes: unknown gene

270. galactosyltransferase I LPS core synthesis
   UDPglucose + Glucosyl-inner core oligosaccharide lipid A => UDP + Galactosyl-glucosyl-inner core oligosaccharide lipid A  (cytosol)
   Genes: unknown gene

271. glucosyltransferase II LPS core synthesis
   UDPglucose + Galactosyl-glucosyl-inner core oligosaccharide lipid A => UDP + Glucosyl-galactosyl-glucosyl-inner core oligosaccharide lipid A  (cytosol)
   Genes: unknown gene

272. glucosyltransferase III LPS core synthesis
   UDPglucose + Glucosyl-galactosyl-glucosyl-inner core oligosaccharide lipid A => UDP + Glucosyl-glucosyl-galactosyl-glucosyl-inner core oligosaccharide lipid A  (cytosol)
   Genes: unknown gene

273. heptosyltransferase IV LPS core synthesis
   ADP-L-glycero-D-manno-heptose + Glucosyl-glucosyl-galactosyl-glucosyl-inner core oligosaccharide lipid A => ADP + Core oligosaccharide lipid A  (cytosol)
   Genes: unknown gene

274. lactate oxidation, EC 1.1.2.3
   L-Lactate + Ubiquinone-8 => Pyruvate + Ubiquinol-8  (cytosol)
   Genes: Photobacterium_phosphoreum_S19_bc15__testmultiplegenomes.RAST.CDS.1883

275. Lysophospholipase L2 2 acylglycerophosphotidate n C14 1, EC 3.1.1.5
   H2O + 2-tetradec-7-enoyl-sn-glycerol 3-phosphate => 2 H+ + Glycerol 3-phosphate + Tetradecenoate (n-C14:1)  (cytosol)
   Genes: Photobacterium_phosphoreum_S19_bc15__testmultiplegenomes.RAST.CDS.3767 or Photobacterium_phosphoreum_S19_bc15__testmultiplegenomes.RAST.CDS.429 or Photobacterium_phosphoreum_S19_bc15__testmultiplegenomes.RAST.CDS.3768

276. Lysophospholipase L2 2 acylglycerophosphoethanolamine n C14 1, EC 3.1.1.5
   H2O + 2-Acyl-sn-glycero-3-phosphoethanolamine (n-C14:1) => H+ + Sn-Glycero-3-phosphoethanolamine + Tetradecenoate (n-C14:1)  (cytosol)
   Genes: Photobacterium_phosphoreum_S19_bc15__testmultiplegenomes.RAST.CDS.429 or Photobacterium_phosphoreum_S19_bc15__testmultiplegenomes.RAST.CDS.3768 or Photobacterium_phosphoreum_S19_bc15__testmultiplegenomes.RAST.CDS.3767

277. Lysophospholipase L2 2 acylglycerophosphoglycerol n C14 1, EC 3.1.1.5
   H2O + 2-Acyl-sn-glycero-3-phosphoglycerol (n-C14:1) => H+ + Tetradecenoate (n-C14:1) + Glycerophosphoglycerol  (cytosol)
   Genes: Photobacterium_phosphoreum_S19_bc15__testmultiplegenomes.RAST.CDS.3768 or Photobacterium_phosphoreum_S19_bc15__testmultiplegenomes.RAST.CDS.429 or Photobacterium_phosphoreum_S19_bc15__testmultiplegenomes.RAST.CDS.3767

278. murein D D endopeptidase murein4px4px4p periplasm
   H2O + Three disacharide linked murein units (tetrapeptide crosslinked tetrapeptide (A2pm->D-ala) & tetrapeptide corsslinked tetrapeptide (A2pm->D-ala)) (middle of chain) <=> Three disacharide linked murein units (tetrapeptide crosslinked tetrapeptide (A2pm->D-ala), one uncrosslinked tetrapaptide) (middle of chain)  (cytosol)
   Genes: Photobacterium_phosphoreum_S19_bc15__testmultiplegenomes.RAST.CDS.1953 or Photobacterium_phosphoreum_S19_bc15__testmultiplegenomes.RAST.CDS.3220 or Photobacterium_phosphoreum_S19_bc15__testmultiplegenomes.RAST.CDS.2913 or Photobacterium_phosphoreum_S19_bc15__testmultiplegenomes.RAST.CDS.990

279. RXN0 5074c, EC 3.6.1.-, 3.6.1.15
   H2O + XTP => H+ + Phosphate + XDP  (cytosol)
   Genes: Photobacterium_phosphoreum_S19_bc15__testmultiplegenomes.RAST.CDS.2868

280. RXN0 5107c, EC 3.6.1.-
   H2O + DTTP => 2 H+ + Diphosphate + DTMP  (cytosol)
   Genes: Photobacterium_phosphoreum_S19_bc15__testmultiplegenomes.RAST.CDS.838

281. polyphosphate kinase, EC 2.7.4.1
   ATP + Phosphate <=> ADP + Diphosphate  (cytosol)
   Genes: Photobacterium_phosphoreum_S19_bc15__testmultiplegenomes.RAST.CDS.2802 or Photobacterium_phosphoreum_S19_bc15__testmultiplegenomes.RAST.CDS.2801

282. Sulfate adenyltransferase
   ATP + H2O + GTP + Sulfate => H+ + Phosphate + Diphosphate + GDP + Adenosine 5'-phosphosulfate  (cytosol)
   Genes: Photobacterium_phosphoreum_S19_bc15__testmultiplegenomes.RAST.CDS.72 and Photobacterium_phosphoreum_S19_bc15__testmultiplegenomes.RAST.CDS.71

283. Spermidine acetyltransferase N8, EC 2.3.1.57
   Acetyl-CoA + Spermidine => H+ + CoA + N8-Acetylspermidine  (cytosol)
   Genes: Photobacterium_phosphoreum_S19_bc15__testmultiplegenomes.RAST.CDS.4072

284. NAD kinase dTTP, EC 2.7.1.23
   NAD+ + DTTP => H+ + NADP+ + DTDP  (cytosol)
   Genes: Photobacterium_phosphoreum_S19_bc15__testmultiplegenomes.RAST.CDS.2837

285. succinate dehyrdogenase
   FADH2 + Ubiquinone-8 => H+ + FAD + Ubiquinol-8  (cytosol)
   Genes: Photobacterium_phosphoreum_S19_bc15__testmultiplegenomes.RAST.CDS.2494 or Photobacterium_phosphoreum_S19_bc15__testmultiplegenomes.RAST.CDS.2493

286. Polyglycerol phosphate alpha glucosyltransferase, EC 2.4.1.52
   45 UDPglucose + prl45tca <=> 45 UDP + prl45tcaglc  (cytosol)
   Genes: Photobacterium_phosphoreum_S19_bc15__testmultiplegenomes.RAST.CDS.509

287. isoheptadecanoyl Diacylglycerol kinase, EC 2.7.1.107
   ATP + 12dihdglyc <=> ADP + pai17  (cytosol)
   Genes: Photobacterium_phosphoreum_S19_bc15__testmultiplegenomes.RAST.CDS.3421

288. isoheptadecanoyl phosphatidate cytidylyltransferase, EC 2.7.7.41
   CTP + pai17 => H+ + Diphosphate + cdpdihpdecg  (cytosol)
   Genes: Photobacterium_phosphoreum_S19_bc15__testmultiplegenomes.RAST.CDS.934

289. anteisoheptadecanoyl Diacylglycerol kinase, EC 2.7.1.107
   ATP + 12daihdglyc <=> ADP + paai17  (cytosol)
   Genes: Photobacterium_phosphoreum_S19_bc15__testmultiplegenomes.RAST.CDS.3421

290. anteisoheptadecanoyl phosphatidate cytidylyltransferase, EC 2.7.7.41
   CTP + paai17 => H+ + Diphosphate + cdpdaihpdecg  (cytosol)
   Genes: Photobacterium_phosphoreum_S19_bc15__testmultiplegenomes.RAST.CDS.934

291. isotetradecanoyl Diacylglycerol kinase, EC 2.7.1.107
   ATP + 12ditdglyc <=> ADP + pai14  (cytosol)
   Genes: Photobacterium_phosphoreum_S19_bc15__testmultiplegenomes.RAST.CDS.3421

292. isotetradecanoyl phosphatidate cytidylyltransferase, EC 2.7.7.41
   CTP + pai14 => H+ + Diphosphate + cdpditdecg  (cytosol)
   Genes: Photobacterium_phosphoreum_S19_bc15__testmultiplegenomes.RAST.CDS.934

293. isopentadecanoyl Diacylglycerol kinase, EC 2.7.1.107
   ATP + 12dipdglyc <=> ADP + pai15  (cytosol)
   Genes: Photobacterium_phosphoreum_S19_bc15__testmultiplegenomes.RAST.CDS.3421

294. isopentadecanoyl phosphatidate cytidylyltransferase, EC 2.7.7.41
   CTP + pai15 => H+ + Diphosphate + cdpdipdecg  (cytosol)
   Genes: Photobacterium_phosphoreum_S19_bc15__testmultiplegenomes.RAST.CDS.934

295. anteisopentadecanoyl Diacylglycerol kinase, EC 2.7.1.107
   ATP + 12daipdglyc <=> ADP + paai15  (cytosol)
   Genes: Photobacterium_phosphoreum_S19_bc15__testmultiplegenomes.RAST.CDS.3421

296. anteisopentadecanoyl phosphatidate cytidylyltransferase, EC 2.7.7.41
   CTP + paai15 => H+ + Diphosphate + cdpdaipdecg  (cytosol)
   Genes: Photobacterium_phosphoreum_S19_bc15__testmultiplegenomes.RAST.CDS.934

297. isohexadecanoyl Diacylglycerol kinase, EC 2.7.1.107
   ATP + 12dixdglyc => ADP + pai16  (cytosol)
   Genes: Photobacterium_phosphoreum_S19_bc15__testmultiplegenomes.RAST.CDS.3421

298. isohexadecanoyl phosphatidate cytidylyltransferase, EC 2.7.7.41
   CTP + pai16 => H+ + Diphosphate + cdpdihdecg  (cytosol)
   Genes: Photobacterium_phosphoreum_S19_bc15__testmultiplegenomes.RAST.CDS.934

299. palmitoyl lipoteichoic acid synthesis n24 linked glucose substituted, EC 2.4.1.52
   24 UDPglucose + palmtca1 <=> 24 UDP + palmtcaglc  (cytosol)
   Genes: Photobacterium_phosphoreum_S19_bc15__testmultiplegenomes.RAST.CDS.509

300. myristoyl lipoteichoic acid synthesis n24 linked glucose substituted, EC 2.4.1.52
   24 UDPglucose + myrstca1 <=> 24 UDP + myrstcaglc  (cytosol)
   Genes: Photobacterium_phosphoreum_S19_bc15__testmultiplegenomes.RAST.CDS.509

301. stearoyl lipoteichoic acid synthesis n24 linked glucose substituted, EC 2.4.1.52
   24 UDPglucose + sttca1 <=> 24 UDP + sttcaglc  (cytosol)
   Genes: Photobacterium_phosphoreum_S19_bc15__testmultiplegenomes.RAST.CDS.509

302. isotetradecanoyl lipoteichoic acid synthesis n24 linked glucose substituted, EC 2.4.1.52
   24 UDPglucose + i14tca1 <=> 24 UDP + i14tcaglc  (cytosol)
   Genes: Photobacterium_phosphoreum_S19_bc15__testmultiplegenomes.RAST.CDS.509

303. isohexadecanoyl lipoteichoic acid synthesis n24 linked glucose substituted, EC 2.4.1.52
   24 UDPglucose + i16tca1 <=> 24 UDP + i16tcaglc  (cytosol)
   Genes: Photobacterium_phosphoreum_S19_bc15__testmultiplegenomes.RAST.CDS.509

304. palmitoyl lipoteichoic acid synthesis n24 linked N acetylglucosamine substituted, EC 2.7.8.-
   24 UDP-N-acetyl-D-glucosamine + palmtca1 <=> 24 UDP + palmtcaacgam  (cytosol)
   Genes: Photobacterium_phosphoreum_S19_bc15__testmultiplegenomes.RAST.CDS.2663

305. myristoyl lipoteichoic acid synthesis n24 linked N acetylglucosamine substituted, EC 2.7.8.-
   24 UDP-N-acetyl-D-glucosamine + myrstca1 <=> 24 UDP + myrstcaacgam  (cytosol)
   Genes: Photobacterium_phosphoreum_S19_bc15__testmultiplegenomes.RAST.CDS.2663

306. stearoyl lipoteichoic acid synthesis n24 linked N acetylglucosamine substituted, EC 2.7.8.-
   24 UDP-N-acetyl-D-glucosamine + sttca1 <=> 24 UDP + sttcaacgam  (cytosol)
   Genes: Photobacterium_phosphoreum_S19_bc15__testmultiplegenomes.RAST.CDS.2663

307. isotetradecanoyl lipoteichoic acid synthesis n24 linked N acetylglucosamine substituted, EC 2.7.8.-
   24 UDP-N-acetyl-D-glucosamine + i14tca1 <=> 24 UDP + i14tcaacgam  (cytosol)
   Genes: Photobacterium_phosphoreum_S19_bc15__testmultiplegenomes.RAST.CDS.2663

308. isopentadecanoyl lipoteichoic acid synthesis n24 linked N acetylglucosamine substituted, EC 2.7.8.-
   24 UDP-N-acetyl-D-glucosamine + i15tca1 <=> 24 UDP + i15tcaacgam  (cytosol)
   Genes: Photobacterium_phosphoreum_S19_bc15__testmultiplegenomes.RAST.CDS.2663

309. anteisopentadecanoyl lipoteichoic acid synthesis n24 linked N acetylglucosamine substituted, EC 2.7.8.-
   24 UDP-N-acetyl-D-glucosamine + ai15tca1 <=> 24 UDP + ai15tcaacgam  (cytosol)
   Genes: Photobacterium_phosphoreum_S19_bc15__testmultiplegenomes.RAST.CDS.2663

310. isohexadecanoyl lipoteichoic acid synthesis n24 linked N acetylglucosamine substituted, EC 2.7.8.-
   24 UDP-N-acetyl-D-glucosamine + i16tca1 <=> 24 UDP + i16tcaacgam  (cytosol)
   Genes: Photobacterium_phosphoreum_S19_bc15__testmultiplegenomes.RAST.CDS.2663

311. 4 phosphonooxythreonine NAD oxidoreductase, EC 1.1.1.262
   NAD+ + O-Phospho-4-hydroxy-L-threonine => CO2 + NADH + 3a2opp  (cytosol)
   Genes: Photobacterium_phosphoreum_S19_bc15__testmultiplegenomes.RAST.CDS.39 or Photobacterium_phosphoreum_S19_bc15__testmultiplegenomes.RAST.CDS.40

312. Nitrous oxide acceptor oxidoreductase NO forming, EC 1.7.99.7
   2 Nitric oxide + Hydroquinone <=> H2O + Nitrous oxide + qn  (cytosol)
   Genes: Photobacterium_phosphoreum_S19_bc15__testmultiplegenomes.RAST.CDS.3325

313. Methyltransferase, EC 2.1.1.-
   S-Adenosyl-L-methionine + thglu => H+ + S-Adenosyl-L-homocysteine + 5mthglu  (cytosol)
   Genes: Photobacterium_phosphoreum_S19_bc15__testmultiplegenomes.RAST.CDS.1494

314. methionyl aminopeptidase
   H2O + Glycylproline => Glycine + L-Proline  (cytosol)
   Genes: Photobacterium_phosphoreum_S19_bc15__testmultiplegenomes.RAST.CDS.927 or Photobacterium_phosphoreum_S19_bc15__testmultiplegenomes.RAST.CDS.1914 or (Photobacterium_phosphoreum_S19_bc15__testmultiplegenomes.RAST.CDS.3011 or Photobacterium_phosphoreum_S19_bc15__testmultiplegenomes.RAST.CDS.3462) or (Photobacterium_phosphoreum_S19_bc15__testmultiplegenomes.RAST.CDS.2772 or Photobacterium_phosphoreum_S19_bc15__testmultiplegenomes.RAST.CDS.2773)

315. proline oxidase, EC 1.5.1.2
   L-Proline + Ubiquinone-8 => H+ + 1-Pyrroline-5-carboxylate + Ubiquinol-8  (cytosol)
   Genes: Photobacterium_phosphoreum_S19_bc15__testmultiplegenomes.RAST.CDS.3531

316. RXN0 6979c, EC 3.4.13.18
   H2O + L alaninylleucine => L-Alanine + L-Leucine  (cytosol)
   Genes: Photobacterium_phosphoreum_S19_bc15__testmultiplegenomes.RAST.CDS.927 or Photobacterium_phosphoreum_S19_bc15__testmultiplegenomes.RAST.CDS.1914 or (Photobacterium_phosphoreum_S19_bc15__testmultiplegenomes.RAST.CDS.3011 or Photobacterium_phosphoreum_S19_bc15__testmultiplegenomes.RAST.CDS.3462) or (Photobacterium_phosphoreum_S19_bc15__testmultiplegenomes.RAST.CDS.2772 or Photobacterium_phosphoreum_S19_bc15__testmultiplegenomes.RAST.CDS.2773)

317. Protein biosynthesis
   => proteinsynth  (cytosol)
   Genes: (Photobacterium_phosphoreum_S19_bc15__testmultiplegenomes.RAST.CDS.693 and Photobacterium_phosphoreum_S19_bc15__testmultiplegenomes.RAST.CDS.2444 and Photobacterium_phosphoreum_S19_bc15__testmultiplegenomes.RAST.CDS.617 and Photobacterium_phosphoreum_S19_bc15__testmultiplegenomes.RAST.CDS.185 and Photobacterium_phosphoreum_S19_bc15__testmultiplegenomes.RAST.CDS.622 and Photobacterium_phosphoreum_S19_bc15__testmultiplegenomes.RAST.CDS.998 and Photobacterium_phosphoreum_S19_bc15__testmultiplegenomes.RAST.CDS.99 and Photobacterium_phosphoreum_S19_bc15__testmultiplegenomes.RAST.CDS.49 and Photobacterium_phosphoreum_S19_bc15__testmultiplegenomes.RAST.CDS.606 and Photobacterium_phosphoreum_S19_bc15__testmultiplegenomes.RAST.CDS.2178 and Photobacterium_phosphoreum_S19_bc15__testmultiplegenomes.RAST.CDS.3916 and Photobacterium_phosphoreum_S19_bc15__testmultiplegenomes.RAST.CDS.604 and Photobacterium_phosphoreum_S19_bc15__testmultiplegenomes.RAST.CDS.605 and Photobacterium_phosphoreum_S19_bc15__testmultiplegenomes.RAST.CDS.619 and Photobacterium_phosphoreum_S19_bc15__testmultiplegenomes.RAST.CDS.2248 and (Photobacterium_phosphoreum_S19_bc15__testmultiplegenomes.RAST.CDS.3568 or Photobacterium_phosphoreum_S19_bc15__testmultiplegenomes.RAST.CDS.573) and Photobacterium_phosphoreum_S19_bc15__testmultiplegenomes.RAST.CDS.2477 and Photobacterium_phosphoreum_S19_bc15__testmultiplegenomes.RAST.CDS.184 and Photobacterium_phosphoreum_S19_bc15__testmultiplegenomes.RAST.CDS.50 and Photobacterium_phosphoreum_S19_bc15__testmultiplegenomes.RAST.CDS.620 and Photobacterium_phosphoreum_S19_bc15__testmultiplegenomes.RAST.CDS.12 and Photobacterium_phosphoreum_S19_bc15__testmultiplegenomes.RAST.CDS.598 and (Photobacterium_phosphoreum_S19_bc15__testmultiplegenomes.RAST.CDS.2994 or Photobacterium_phosphoreum_S19_bc15__testmultiplegenomes.RAST.CDS.2939) and Photobacterium_phosphoreum_S19_bc15__testmultiplegenomes.RAST.CDS.614 and Photobacterium_phosphoreum_S19_bc15__testmultiplegenomes.RAST.CDS.853 and (Photobacterium_phosphoreum_S19_bc15__testmultiplegenomes.RAST.CDS.2766 or Photobacterium_phosphoreum_S19_bc15__testmultiplegenomes.RAST.CDS.3434) and Photobacterium_phosphoreum_S19_bc15__testmultiplegenomes.RAST.CDS.867 and Photobacterium_phosphoreum_S19_bc15__testmultiplegenomes.RAST.CDS.2185 and Photobacterium_phosphoreum_S19_bc15__testmultiplegenomes.RAST.CDS.621 and Photobacterium_phosphoreum_S19_bc15__testmultiplegenomes.RAST.CDS.608 and Photobacterium_phosphoreum_S19_bc15__testmultiplegenomes.RAST.CDS.928 and Photobacterium_phosphoreum_S19_bc15__testmultiplegenomes.RAST.CDS.611 and Photobacterium_phosphoreum_S19_bc15__testmultiplegenomes.RAST.CDS.360 and Photobacterium_phosphoreum_S19_bc15__testmultiplegenomes.RAST.CDS.361 and Photobacterium_phosphoreum_S19_bc15__testmultiplegenomes.RAST.CDS.625 and Photobacterium_phosphoreum_S19_bc15__testmultiplegenomes.RAST.CDS.3013 and Photobacterium_phosphoreum_S19_bc15__testmultiplegenomes.RAST.CDS.626 and Photobacterium_phosphoreum_S19_bc15__testmultiplegenomes.RAST.CDS.602 and Photobacterium_phosphoreum_S19_bc15__testmultiplegenomes.RAST.CDS.607 and Photobacterium_phosphoreum_S19_bc15__testmultiplegenomes.RAST.CDS.616 and Photobacterium_phosphoreum_S19_bc15__testmultiplegenomes.RAST.CDS.2899 and Photobacterium_phosphoreum_S19_bc15__testmultiplegenomes.RAST.CDS.615 and Photobacterium_phosphoreum_S19_bc15__testmultiplegenomes.RAST.CDS.2926 and Photobacterium_phosphoreum_S19_bc15__testmultiplegenomes.RAST.CDS.610 and Photobacterium_phosphoreum_S19_bc15__testmultiplegenomes.RAST.CDS.629 and Photobacterium_phosphoreum_S19_bc15__testmultiplegenomes.RAST.CDS.692 and Photobacterium_phosphoreum_S19_bc15__testmultiplegenomes.RAST.CDS.102 and Photobacterium_phosphoreum_S19_bc15__testmultiplegenomes.RAST.CDS.609 and Photobacterium_phosphoreum_S19_bc15__testmultiplegenomes.RAST.CDS.494 and Photobacterium_phosphoreum_S19_bc15__testmultiplegenomes.RAST.CDS.603 and Photobacterium_phosphoreum_S19_bc15__testmultiplegenomes.RAST.CDS.2182 and Photobacterium_phosphoreum_S19_bc15__testmultiplegenomes.RAST.CDS.350 and Photobacterium_phosphoreum_S19_bc15__testmultiplegenomes.RAST.CDS.2183 and Photobacterium_phosphoreum_S19_bc15__testmultiplegenomes.RAST.CDS.2177 and Photobacterium_phosphoreum_S19_bc15__testmultiplegenomes.RAST.CDS.599 and Photobacterium_phosphoreum_S19_bc15__testmultiplegenomes.RAST.CDS.864 and Photobacterium_phosphoreum_S19_bc15__testmultiplegenomes.RAST.CDS.548 and Photobacterium_phosphoreum_S19_bc15__testmultiplegenomes.RAST.CDS.2677 and Photobacterium_phosphoreum_S19_bc15__testmultiplegenomes.RAST.CDS.624 and Photobacterium_phosphoreum_S19_bc15__testmultiplegenomes.RAST.CDS.2429 and Photobacterium_phosphoreum_S19_bc15__testmultiplegenomes.RAST.CDS.303 and Photobacterium_phosphoreum_S19_bc15__testmultiplegenomes.RAST.CDS.495 and Photobacterium_phosphoreum_S19_bc15__testmultiplegenomes.RAST.CDS.627 and Photobacterium_phosphoreum_S19_bc15__testmultiplegenomes.RAST.CDS.612 and Photobacterium_phosphoreum_S19_bc15__testmultiplegenomes.RAST.CDS.613 and Photobacterium_phosphoreum_S19_bc15__testmultiplegenomes.RAST.CDS.100 and Photobacterium_phosphoreum_S19_bc15__testmultiplegenomes.RAST.CDS.618 and (Photobacterium_phosphoreum_S19_bc15__testmultiplegenomes.RAST.CDS.2922 or Photobacterium_phosphoreum_S19_bc15__testmultiplegenomes.RAST.CDS.2923) and Photobacterium_phosphoreum_S19_bc15__testmultiplegenomes.RAST.CDS.1306 and Photobacterium_phosphoreum_S19_bc15__testmultiplegenomes.RAST.CDS.1317 and Photobacterium_phosphoreum_S19_bc15__testmultiplegenomes.RAST.CDS.1331) or Photobacterium_phosphoreum_S19_bc15__testmultiplegenomes.RAST.CDS.946 or (Photobacterium_phosphoreum_S19_bc15__testmultiplegenomes.RAST.CDS.1693 or Photobacterium_phosphoreum_S19_bc15__testmultiplegenomes.RAST.CDS.1694) or Photobacterium_phosphoreum_S19_bc15__testmultiplegenomes.RAST.CDS.186 or Photobacterium_phosphoreum_S19_bc15__testmultiplegenomes.RAST.CDS.183

318. DNA replication
   => dnarep  (cytosol)
   Genes: (Photobacterium_phosphoreum_S19_bc15__testmultiplegenomes.RAST.CDS.3883 or Photobacterium_phosphoreum_S19_bc15__testmultiplegenomes.RAST.CDS.965) or (Photobacterium_phosphoreum_S19_bc15__testmultiplegenomes.RAST.CDS.1341 and Photobacterium_phosphoreum_S19_bc15__testmultiplegenomes.RAST.CDS.996 and Photobacterium_phosphoreum_S19_bc15__testmultiplegenomes.RAST.CDS.547 and Photobacterium_phosphoreum_S19_bc15__testmultiplegenomes.RAST.CDS.2375 and Photobacterium_phosphoreum_S19_bc15__testmultiplegenomes.RAST.CDS.2523 and Photobacterium_phosphoreum_S19_bc15__testmultiplegenomes.RAST.CDS.638 and Photobacterium_phosphoreum_S19_bc15__testmultiplegenomes.RAST.CDS.358 and Photobacterium_phosphoreum_S19_bc15__testmultiplegenomes.RAST.CDS.356 and Photobacterium_phosphoreum_S19_bc15__testmultiplegenomes.RAST.CDS.355 and Photobacterium_phosphoreum_S19_bc15__testmultiplegenomes.RAST.CDS.2359 and Photobacterium_phosphoreum_S19_bc15__testmultiplegenomes.RAST.CDS.944) or Photobacterium_phosphoreum_S19_bc15__testmultiplegenomes.RAST.CDS.1690 or Photobacterium_phosphoreum_S19_bc15__testmultiplegenomes.RAST.CDS.2888 or Photobacterium_phosphoreum_S19_bc15__testmultiplegenomes.RAST.CDS.3012 or Photobacterium_phosphoreum_S19_bc15__testmultiplegenomes.RAST.CDS.14

319. RNA transcription
   => rnatrans  (cytosol)
   Genes: Photobacterium_phosphoreum_S19_bc15__testmultiplegenomes.RAST.CDS.349 and Photobacterium_phosphoreum_S19_bc15__testmultiplegenomes.RAST.CDS.15 and Photobacterium_phosphoreum_S19_bc15__testmultiplegenomes.RAST.CDS.1146 and (Photobacterium_phosphoreum_S19_bc15__testmultiplegenomes.RAST.CDS.182 or Photobacterium_phosphoreum_S19_bc15__testmultiplegenomes.RAST.CDS.181) and Photobacterium_phosphoreum_S19_bc15__testmultiplegenomes.RAST.CDS.2903 and (Photobacterium_phosphoreum_S19_bc15__testmultiplegenomes.RAST.CDS.181 or Photobacterium_phosphoreum_S19_bc15__testmultiplegenomes.RAST.CDS.182) and Photobacterium_phosphoreum_S19_bc15__testmultiplegenomes.RAST.CDS.830 and Photobacterium_phosphoreum_S19_bc15__testmultiplegenomes.RAST.CDS.628

320. RXN 13329c
   Ammonium + Glyoxylate => H2O + imogly  (cytosol)
   Genes: unknown gene

321. reduced riboflavin NADP plus oxidoreductase, EC 1.5.1.30, 1.5.1.41
   NADP+ + Reduced riboflavin <=> 2 H+ + Riboflavin + NADPH  (cytosol)
   Genes: Photobacterium_phosphoreum_S19_bc15__testmultiplegenomes.RAST.CDS.403

322. reduced riboflavin NAD plus oxidoreductase, EC 1.5.1.30, 1.5.1.41
   2 H+ + Riboflavin + NADH <=> NAD+ + Reduced riboflavin  (cytosol)
   Genes: Photobacterium_phosphoreum_S19_bc15__testmultiplegenomes.RAST.CDS.403

323. biotin carboxyl carrier protein carbon dioxide ligase ADP forming, EC 6.3.4.14
   ATP + Bicarbonate + Holocarboxylase (biotin covalent bound to Lys residue of apoC) => H+ + ADP + Phosphate + Apocarboxylase (Lys residue)  (cytosol)
   Genes: Photobacterium_phosphoreum_S19_bc15__testmultiplegenomes.RAST.CDS.191 and Photobacterium_phosphoreum_S19_bc15__testmultiplegenomes.RAST.CDS.148 and Photobacterium_phosphoreum_S19_bc15__testmultiplegenomes.RAST.CDS.149

324. Acetyl CoA carbon dioxide ligase ADP forming, EC 6.4.1.2
   Acetyl-CoA + Apocarboxylase (Lys residue) => Malonyl CoA + Holocarboxylase (biotin covalent bound to Lys residue of apoC)  (cytosol)
   Genes: Photobacterium_phosphoreum_S19_bc15__testmultiplegenomes.RAST.CDS.1155 and Photobacterium_phosphoreum_S19_bc15__testmultiplegenomes.RAST.CDS.945